A KEGG organism pathway
Organism: Saccoglossus kowalevskii (acorn worm) (Eukaryotes > Animals > other Deuterostomes > Hemichordates)
The steps and any description are KEGG's general ones. This genome's genes are matched to them by orthology.

[Reaction sequence 1 (genes listed for only part of it)]
Step 1: Heparan sulfate <=> (GlcA)2 (GlcN)1 (GlcNAc)1 (LIdoA)1 (S)4. Heparan sulfate + H2O <=> Heparan sulfate + G13034 (R07811, EC 3.2.1.166). Catalysed by heparanase: 100376015, 102801119, 102804856.
Step 2: (GlcA)2 (GlcN)1 (GlcNAc)1 (LIdoA)1 (S)4 => (GlcA)2 (GlcN)1 (GlcNAc)1 (LIdoA)1 (S)3. G13034 + H2O <=> G13035 + Sulfate (R07812, EC 3.1.6.13). Catalysed by iduronate 2-sulfatase: 100370796, 100374826.
Step 3: (GlcA)2 (GlcN)1 (GlcNAc)1 (LIdoA)1 (S)3 => (GlcA)2 (GlcN)1 (GlcNAc)1 (S)3. G13035 + H2O <=> G13036 + L-Iduronic acid (R07813, EC 3.2.1.76). Catalysed by L-iduronidase: 102805060.
Step 4: (GlcA)2 (GlcN)1 (GlcNAc)1 (S)3 => (GlcA)2 (GlcN)1 (GlcNAc)1 (S)2. G13036 + H2O <=> G13037 + Sulfate (R07814, EC 3.10.1.1). Catalysed by N-sulfoglucosamine sulfohydrolase: 100375751, 100375900, 100378056.
Step 5: (GlcA)2 (GlcN)1 (GlcNAc)1 (S)2 => (GlcA)2 (GlcNAc)2 (S)2. Acetyl-CoA + G13037 <=> CoA + G13038 (R07815, EC 2.3.1.78). Catalysed by heparan-alpha-glucosaminide N-acetyltransferase: 102806658.
Step 6: (GlcA)2 (GlcNAc)2 (S)2 => (GlcA)2 (GlcNAc)1 (S)2. G13038 + H2O <=> G13039 + N-Acetyl-D-glucosamine (R07816, EC 3.2.1.50). Catalysed by alpha-N-acetylglucosaminidase: 102807630.
Step 7: (GlcA)2 (GlcNAc)1 (S)2 => (GlcA)2 (GlcNAc)1 (S)1. Reaction R07817. No gene is listed for this step.
Step 8: (GlcA)2 (GlcNAc)1 (S)1 => (GlcA)1 (GlcNAc)1 (S)1. G13040 + H2O <=> G09660 + D-Glucuronate (R07818, EC 3.2.1.31). Catalysed by beta-glucuronidase: 100376732.
Step 9: (GlcA)1 (GlcNAc)1 (S)1 => (GlcA)1 (GlcNAc)1. G09660 + H2O <=> G02632 + Sulfate (R07819, EC 3.1.6.14). Catalysed by N-acetylglucosamine-6-sulfatase: 100369601.

[Reaction sequence 2 (genes listed for only part of it)]
Step 1: Keratan sulfate => (Gal)2 (GlcNAc)2 (S)3. Reaction R07805. No gene is listed for this step.
Step 2: (Gal)2 (GlcNAc)2 (S)3 => (Gal)2 (GlcNAc)2 (S)2. G01945 + H2O <=> G01977 + Sulfate (R07806, EC 3.1.6.4). Catalysed by N-acetylgalactosamine-6-sulfatase: 100369185.
Step 3: (Gal)2 (GlcNAc)2 (S)2 => (Gal)1 (GlcNAc)2 (S)2. G01977 + H2O <=> G13073 + D-Galactose (R07807, EC 3.2.1.23). Catalysed by beta-galactosidase: 100373531.
Step 4: (Gal)1 (GlcNAc)2 (S)2 => (Gal)1 (GlcNAc)2 (S)1. G13073 + H2O <=> G13074 + Sulfate (R07808, EC 3.1.6.14). Catalysed by N-acetylglucosamine-6-sulfatase: 100369601.
Step 5: (Gal)1 (GlcNAc)2 (S)1 => (Gal)1 (GlcNAc)1 (S)1. G13074 + H2O <=> G01391 + N-Acetyl-D-glucosamine (R07809, EC 3.2.1.52). Catalysed by hexosaminidase: 100378298, 102803743.
* Alternative to steps 4-5: (Gal)1 (GlcNAc)2 (S)2 => (Gal)1 (GlcNAc)1 (S)1. G13073 + H2O <=> G01391 + N-Acetyl-D-glucosamine 6-sulfate (R07810, EC 3.2.1.52). Catalysed by hexosaminidase: 100378298, 102803743.

[Reaction sequence 3 (genes listed for only part of it)]
Step 1: Dermatan sulfate => (GalNAc)2 (GlcA)1 (LIdoA)1 (S)3. Reaction R07820. No gene is listed for this step.
Step 2: (GalNAc)2 (GlcA)1 (LIdoA)1 (S)3 => (GalNAc)2 (GlcA)1 (LIdoA)1 (S)2. G13041 + H2O <=> G13042 + Sulfate (R07821, EC 3.1.6.13). Catalysed by iduronate 2-sulfatase: 100370796, 100374826.
Step 3: (GalNAc)2 (GlcA)1 (LIdoA)1 (S)2 => (GalNAc)2 (GlcA)1 (S)2. G13042 + H2O <=> G12336 + L-Iduronic acid (R07822, EC 3.2.1.76). Catalysed by L-iduronidase: 102805060.
Step 4: (GalNAc)2 (GlcA)1 (S)2 => (GalNAc)2 (GlcA)1 (S)1. G12336 + H2O <=> G13043 + Sulfate (R07823, EC 3.1.6.12). Catalysed by arylsulfatase B: 100367265, 100367284, 100367451, 100367841, 100367915, 100368065, 100368130, 100368255, 100368279, 100368400, 100368517, 100368670, 100369267, 100369301, 100369410, 100369474, 100369888, 100370868, 100371460, 100371615, 100371768, 100372000, 100373029, 100373229, 100373276, 100373562, 100373775, 100374292, 100374639, 100374997, 100375292, 100375535, 100376019, 100377092, 100377632, 100377677, 100377827, 100378421, 100378661, 100378747, 100378957, 102801346, 102801374, 102804222, 102804409, 102805297, 102805475, 102805529, 102805609, 102805724, 102805842, 102805902, 102806010, 102806349, 102806641, 102807117, 102807169, 102808053, 102808173, 102809375, 102809734, 102810355.
Step 5: (GalNAc)2 (GlcA)1 (S)1 => DWA-2. G13043 + H2O <=> DWA-2 + N-Acetylgalactosamine (R07824, EC 3.2.1.35). Catalysed by hyaluronoglucosaminidase: 100377225.

[Further reactions]
* (GalNAc)2 (GlcA)1 (S)2 => DWA-2. G12336 + H2O <=> DWA-2 + N-Acetylgalactosamine 4-sulfate (R07825, EC 3.2.1.35). Catalysed by hyaluronoglucosaminidase: 100377225.
* Hyaluronic acid => (GlcA)2 (GlcNAc)2. Hyaluronic acid + H2O <=> Hyaluronic acid + G00526 (R10905, EC 3.2.1.35). Catalysed by hyaluronoglucosaminidase: 100377225.
* (GlcA)2 (GlcNAc)2 => (GlcA)1 (GlcNAc)2. G00526 + H2O <=> G00711 + D-Glucuronate (R10830, EC 3.2.1.31). Catalysed by beta-glucuronidase: 100376732.

The pathway described above: Glycosaminoglycan degradation - Saccoglossus kowalevskii (acorn worm)
KEGG pathway sko00531
Class: Metabolism > Glycan biosynthesis and metabolism

[Modules complete in this genome]
* Dermatan sulfate degradation (M00076)
* Chondroitin sulfate degradation (M00077)
* Heparan sulfate degradation (M00078)
* Keratan sulfate degradation (M00079)
